Organism: Roseimicrobium gellanilyticum. Proteins placed by automatic annotation (unreviewed entries).

Member: beta-ketoacyl-[acyl-carrier-protein] synthase III (EC 2.3.1.180). Genes: fabH (DES53_12119, A0A366H2L7)
  malonyl-[ACP] + acetyl-CoA + H(+) = 3-oxobutanoyl-[ACP] + CO2 + CoA [RHEA:12080]
Member: 3-oxoacyl-[acyl-carrier-protein] reductase (EC 1.1.1.100). Genes: DES53_102155 (A0A366HSA3)
  a (3R)-hydroxyacyl-[ACP] + NADP(+) = a 3-oxoacyl-[ACP] + NADPH + H(+) [RHEA:17397]
Member: beta-ketoacyl-[acyl-carrier-protein] synthase I (EC 2.3.1.41); beta-ketoacyl-[acyl-carrier-protein] synthase II (EC 2.3.1.179). Genes: DES53_10234 (A0A366HPS8)
  a fatty acyl-[ACP] + malonyl-[ACP] + H(+) = a 3-oxoacyl-[ACP] + holo-[ACP] + CO2 [RHEA:22836]
  (9Z)-hexadecenoyl-[ACP] + malonyl-[ACP] + H(+) = 3-oxo-(11Z)-octadecenoyl-[ACP] + holo-[ACP] + CO2 [RHEA:55040]
Other members. Genes: DES53_110117 (A0A366HC32), acpP (DES53_104500, A0A366HND4)

Pathway: fatty acid biosynthesis (lipid metabolism) in Roseimicrobium gellanilyticum.
